Clusters of the STRING functional association network
Organism: Ornithorhynchus anatinus

Protein refolding, and DnaJ C terminal domain: DNAJA2, F6V0G7_ORNAN, F6UIZ9_ORNAN, DNAJB13, HSPA2, DNAJA1, F6S871_ORNAN, DNAJB1, DNAJA4, HSPA8
S-phase genomic integrity recombination mediator, C-terminal, and FACT complex: F6YM44_ORNAN, MMS22L, TONSL, F7GBD9_ORNAN, K7E7Y3_ORNAN
Neutrophil homeostasis, and P2Y receptors: PROS1, LGALS3, F6QJV0_ORNAN, CLEC7A, F7G358_ORNAN, P2RY14, P2RY12, P2RY13, GAS6, F7BSP3_ORNAN, MERTK, F7EVS7_ORNAN, K7E8A7_ORNAN
Neutrophil clearance, and Virion attachment to host cell: PROS1, F6QJV0_ORNAN, GAS6, F7BSP3_ORNAN, MERTK, F7EVS7_ORNAN
P2Y receptors, and (1->3)-beta-D-glucan binding: LGALS3, CLEC7A, F7G358_ORNAN, P2RY14, P2RY12, P2RY13
Protein refolding: DNAJA2, F6UIZ9_ORNAN, HSPA2, DNAJB1, HSPA8
Interleukin-1 homologues, and interleukin-1 receptor activity: DUSP5, IL1RAP, IL1RL2, NFKBIZ, IL1R2, IL1B, F6U6W7_ORNAN, F6U6U9_ORNAN, F6U6U0_ORNAN, F6U6T1_ORNAN, IL1F10, IL1RN, IL1RL1, IL1R1, F7FGE0_ORNAN, IL18RAP, IL18, F7BYV4_ORNAN, F7EIM4_ORNAN, IL18R1
interleukin-1 receptor activity, and Interleukin-1 family: IL1RAP, IL1RL2, IL1R2, IL1B, F6U6W7_ORNAN, F6U6U0_ORNAN, IL1F10, IL1RN, IL1RL1, IL1R1, F7BYV4_ORNAN
interleukin-1 receptor activity, and Interleukin-1 family: IL1RAP, IL1R2, IL1B, IL1RN, IL1RL1, IL1R1
Interleukin-1 receptor antagonist/Interleukin-36, and interleukin-1 receptor activity: IL1RL2, F6U6W7_ORNAN, F6U6U0_ORNAN, IL1F10, F7BYV4_ORNAN
Cellular response to interleukin-18, and Interleukin-37 signaling: F7FGE0_ORNAN, IL18RAP, IL18, F7EIM4_ORNAN, IL18R1
Mixed, incl. MAP kinase activity, and Protein tyrosine/threonine phosphatase activity: EGR3, F6YLQ5_ORNAN, FOSL1, DUSP10, MAPK14, SPRY4, ETV4, MAPK6, SPRY2, FOS, DUSP9, FOSL2, F6V7W5_ORNAN, PTPRR, F7BUK7_ORNAN, MAPK10, SIK1, DUSP6, F6V5V0_ORNAN, JUNB, MAP2K3, MAPKAPK2, MAP2K6, MAPK4, BATF3, F6PII3_ORNAN, DUSP4, MAP3K20, MAPKAPK5, MAPK13, MAPK9, MAPK11, JUND, F6S890_ORNAN, MAPK8, PTPN7, F7A6G2_ORNAN, DUSP1, MAPK8IP2, DUSP7, MAPK15, RPS6KA1, MAP2K7, F6YLD4_ORNAN, BATF2, F6WPL9_ORNAN, F6UYY9_ORNAN, F6ZJ61_ORNAN, F6XSK6_ORNAN, K7E8P0_ORNAN, DUSP8, MAPK1, K7EBR9_ORNAN, K7ECS9_ORNAN, K7EEI0_ORNAN, K7EG68_ORNAN, K7EGW2_ORNAN, PTPN5
Mixed, incl. MAP kinase activity, and Protein tyrosine/threonine phosphatase activity: F6YLQ5_ORNAN, FOSL1, DUSP10, MAPK14, MAPK6, FOS, FOSL2, F6V7W5_ORNAN, PTPRR, F7BUK7_ORNAN, MAPK10, JUNB, MAP2K3, MAPKAPK2, MAP2K6, MAPK4, BATF3, DUSP4, MAP3K20, MAPKAPK5, MAPK13, MAPK9, MAPK11, JUND, F6S890_ORNAN, MAPK8, PTPN7, F7A6G2_ORNAN, DUSP1, MAPK8IP2, DUSP7, MAPK15, RPS6KA1, MAP2K7, F6YLD4_ORNAN, BATF2, F6WPL9_ORNAN, F6UYY9_ORNAN, F6ZJ61_ORNAN, F6XSK6_ORNAN, K7E8P0_ORNAN, DUSP8, MAPK1, K7EBR9_ORNAN, K7ECS9_ORNAN, K7EEI0_ORNAN, K7EG68_ORNAN, K7EGW2_ORNAN, PTPN5
Mixed, incl. MAP kinase activity, and Protein tyrosine/threonine phosphatase activity: F6YLQ5_ORNAN, FOSL1, DUSP10, MAPK14, MAPK6, FOS, FOSL2, PTPRR, F7BUK7_ORNAN, MAPK10, JUNB, MAP2K3, MAPKAPK2, MAP2K6, MAPK4, DUSP4, MAP3K20, MAPKAPK5, MAPK13, MAPK9, MAPK11, JUND, F6S890_ORNAN, MAPK8, PTPN7, F7A6G2_ORNAN, MAPK8IP2, DUSP7, MAPK15, MAP2K7, F6YLD4_ORNAN, F6WPL9_ORNAN, F6ZJ61_ORNAN, F6XSK6_ORNAN, DUSP8, MAPK1, K7EBR9_ORNAN, K7ECS9_ORNAN, K7EG68_ORNAN, K7EGW2_ORNAN, PTPN5
Mixed, incl. Activation of the AP-1 family of transcription factors, and Cellular response to sorbitol: F6YLQ5_ORNAN, FOSL1, DUSP10, MAPK14, FOS, FOSL2, PTPRR, MAPK10, JUNB, MAP2K3, MAPKAPK2, DUSP4, MAPK13, MAPK9, MAPK11, JUND, MAPK8, PTPN7, F7A6G2_ORNAN, MAPK8IP2, DUSP7, MAPK15, MAP2K7, F6WPL9_ORNAN, MAPK1, K7ECS9_ORNAN, K7EG68_ORNAN, K7EGW2_ORNAN, PTPN5
Mixed, incl. Activation of the AP-1 family of transcription factors, and JUN kinase kinase activity: F6YLQ5_ORNAN, FOSL1, DUSP10, FOS, FOSL2, MAPK10, JUNB, MAPK9, JUND, MAPK8, MAPK8IP2, MAPK15, MAP2K7, F6WPL9_ORNAN, K7ECS9_ORNAN, K7EG68_ORNAN, K7EGW2_ORNAN
JUN kinase activity, and JUN kinase kinase activity: DUSP10, FOS, MAPK10, MAPK9, JUND, MAPK8, MAPK8IP2, MAP2K7, F6WPL9_ORNAN, K7ECS9_ORNAN, K7EG68_ORNAN
Mitogen-activated protein (MAP) kinase, JNK, and Transcription factor AP-1 complex: FOS, MAPK10, MAPK9, JUND, MAPK8, MAPK8IP2
Mixed, incl. Response to gravity, and Jun-like transcription factor: FOSL1, FOSL2, JUNB, MAPK15, K7EGW2_ORNAN
Mixed, incl. p38MAPK events, and Protein-tyrosine phosphatase, KIM-containing: MAPK14, PTPRR, MAP2K3, MAPKAPK2, DUSP4, MAPK13, MAPK11, PTPN7, F7A6G2_ORNAN, MAPK1, PTPN5
p38MAPK events, and Cellular response to sorbitol: MAPK14, MAP2K3, MAPKAPK2, MAPK13, MAPK11, F7A6G2_ORNAN
MAP kinase activity, and Stress-induced premature senescence: MAPK6, F7BUK7_ORNAN, MAP2K6, MAPK4, MAP3K20, MAPKAPK5, F6S890_ORNAN, F6YLD4_ORNAN, F6ZJ61_ORNAN, F6XSK6_ORNAN
Septin cytoskeleton: MAPK6, MAPK4, MAPKAPK5, F6S890_ORNAN, F6YLD4_ORNAN
Mixed, incl. Sprouty protein (Spry), and PEA3-type ETS-domain transcription factor, N-terminal: SPRY4, ETV4, SPRY2, DUSP9, DUSP6, F6V5V0_ORNAN
DEK C terminal domain, and Actin filament fragmentation: DSTN, LIMK1, SSH1, SSH2, CFL2, SSH3
Mixed, incl. Transcription factor cyclic AMP-dependent, CRE-BP1-type, and Protein kinase: CREB3L2, ATF2, CREB5, CREB1, CREB3L3, RPS6KA5
Mixed, incl. MAP kinase kinase kinase activity, and Signalling to ERK5: MAP3K19, MAP3K4, F6WHC1_ORNAN, ITGB1BP1, KRIT1, RASIP1, MAP2K5, MAP3K1, F7BEV2_ORNAN, F6SNU9_ORNAN, FAM107B, F7G409_ORNAN, F7CFL6_ORNAN, MAP3K2, F7EBQ2_ORNAN, F6TQF8_ORNAN, F6RMD9_ORNAN, K7E6J7_ORNAN, K7ECV1_ORNAN, CCM2L, K7EGI3_ORNAN, MAP3K3, ENSOANP00000032747
Mixed, incl. PB1 domain, and Signalling to ERK5: MAP3K19, MAP3K4, F6WHC1_ORNAN, MAP2K5, MAP3K1, F7BEV2_ORNAN, F7CFL6_ORNAN, MAP3K2, F7EBQ2_ORNAN, K7E6J7_ORNAN, K7EGI3_ORNAN, MAP3K3, ENSOANP00000032747
Mixed, incl. SWIM zinc finger, and Signalling to ERK5: MAP3K19, MAP3K4, MAP2K5, MAP3K1, MAP3K2, K7E6J7_ORNAN, MAP3K3
KRIT, N-terminal NPxY motif-rich region, and Cerebral cavernous malformation protein, harmonin-homology: ITGB1BP1, KRIT1, F7G409_ORNAN, F6TQF8_ORNAN, F6RMD9_ORNAN
Myocardin-like, and Positive regulation of transcription via serum response element binding: F7FTZ0_ORNAN, MRTFB, SCAI, MRTFA, K7EBA3_ORNAN
Mixed, incl. TM2 domain, and HPC2 and ubinuclein domain: F7G3W8_ORNAN, NHLRC2, TM2D2, UBN2, CDCA7L, TM2D3, K7E6X0_ORNAN
Hyaluronan metabolic process, and Mucociliary clearance: ITIH6, F6UMI5_ORNAN, ITIH2, ITIH5, F7F5E7_ORNAN, ENSOANP00000028792, F6SLU2_ORNAN, K7E8F2_ORNAN, K7E904_ORNAN, K7E9C2_ORNAN, K7EAK6_ORNAN, NEK10, K7EDI4_ORNAN, K7EDZ4_ORNAN, K7EEK9_ORNAN, K7EFY1_ORNAN, K7EH54_ORNAN
Hyaluronan metabolic process: F7F5E7_ORNAN, ENSOANP00000028792, K7E8F2_ORNAN, K7E904_ORNAN, K7E9C2_ORNAN, K7EAK6_ORNAN, K7EDI4_ORNAN
Mucociliary clearance, and Vault protein Inter-alpha-Trypsin domain: ITIH6, F6SLU2_ORNAN, NEK10, K7EEK9_ORNAN, K7EFY1_ORNAN
Mixed, incl. ATP-dependent peptidase activity, and GrpE: CLPB, LONP1, CLPX, F6U8G5_ORNAN, HSPE1, GRPEL2, CLPP, F7FU04_ORNAN, GRPEL1, LONP2, K7EGL6_ORNAN
JAK-STAT signaling pathway, and Interleukin-21 signaling: CSF3, IL12RB1, F7FR53_ORNAN, F7ANB8_ORNAN, IFNLR1, IFNAR2, IFNAR1, F7AI10_ORNAN, F7B6P7_ORNAN, CRLF2, F6TZM5_ORNAN, IL7R, F6S2S8_ORNAN, IFNGR1, JAK3, IFNG, IFN5, F6PFX1_ORNAN, SOCS2, F6QSB6_ORNAN, IL12RB2, IL23R, IL17D, JAK2, CSF2RB, SOCS3, F7FS87_ORNAN, IL12B, F7FZS8_ORNAN, IL23A, STAT2, IL15, PIAS1, IL2RB, F7AGY2_ORNAN, IL5RA, F6WQF3_ORNAN, IL13RA1, F6XGM3_ORNAN, IL4R, JAK1, F6RLE9_ORNAN, F6T9D3_ORNAN, F6SC75_ORNAN, STAT3, K7EC99_ORNAN, K7ECQ4_ORNAN, IL15RA, PTPN2, IL13RA2, TYK2, STAT4
Mixed, incl. Regulation of IFNG signaling, and Interleukin-21 signaling: F7FR53_ORNAN, IFNAR2, IFNAR1, F7AI10_ORNAN, F7B6P7_ORNAN, F6TZM5_ORNAN, F6S2S8_ORNAN, IFNGR1, JAK3, IFNG, F6PFX1_ORNAN, SOCS2, F6QSB6_ORNAN, JAK2, SOCS3, F7FZS8_ORNAN, STAT2, PIAS1, F6WQF3_ORNAN, IL13RA1, F6XGM3_ORNAN, IL4R, JAK1, F6RLE9_ORNAN, F6T9D3_ORNAN, F6SC75_ORNAN, STAT3, K7ECQ4_ORNAN, PTPN2, IL13RA2, TYK2, STAT4
Regulation of IFNG signaling, and Interleukin-21 signaling: F7FR53_ORNAN, IFNAR2, IFNAR1, F7AI10_ORNAN, F6TZM5_ORNAN, F6S2S8_ORNAN, IFNGR1, JAK3, IFNG, F6PFX1_ORNAN, F6QSB6_ORNAN, JAK2, SOCS3, STAT2, PIAS1, F6XGM3_ORNAN, JAK1, F6RLE9_ORNAN, F6T9D3_ORNAN, F6SC75_ORNAN, STAT3, K7ECQ4_ORNAN, PTPN2, TYK2, STAT4
Growth hormone receptor signaling pathway via JAK-STAT, and Regulation of IFNG signaling: IFNAR2, IFNAR1, F7AI10_ORNAN, F6S2S8_ORNAN, IFNGR1, JAK3, IFNG, F6PFX1_ORNAN, F6QSB6_ORNAN, JAK2, SOCS3, STAT2, F6XGM3_ORNAN, JAK1, F6SC75_ORNAN, STAT3, K7ECQ4_ORNAN, PTPN2, TYK2, STAT4
